Degradation of flavonoids - Pseudoalteromonas espejiana
KEGG pathway pea00946
Organism: Pseudoalteromonas espejiana (Prokaryotes > Bacteria > other Gammaproteobacteria > Pseudoalteromonas)
Genes are placed on KEGG's reference pathway by orthology. The organism may not use every step.
Class: Metabolism > Biosynthesis of other secondary metabolites

Flavonoids are polyphenolic compounds with the C6-C3-C6 skeleton structure. Natural flavonoids, including their O-glycoside and C-glycoside forms, are synthesized as plant secondary metabolites and thus ubiquitously found in foods of plant origin. Because of the potential health benefits of dietary flavonoids, there has been much interest in characterizing the involvement of gut microbiome and identifying key metabolites and their interactions. For example, equol metabolized from soy products is known to have estrogenic activity.

Reactions:
- Daidzin => Daidzein. Daidzin + H2O <=> Daidzein + beta-D-Glucose (R13051, EC 3.2.1.21). Catalysed by beta-glucosidase: bglX (PESP_a2171), bglX (PESP_a2175), bglX (PESP_a2274), bglX (PESP_a2311); beta-glucosidase: bglB (PESP_a2276), bglB (PESP_a2313).
- Genistin => Genistein. Genistin + H2O <=> Genistein + beta-D-Glucose (R13052, EC 3.2.1.21). Catalysed by beta-glucosidase: bglX; beta-glucosidase: bglB.
- Isoquercitrin => Quercetin. Isoquercitrin + H2O <=> Quercetin + beta-D-Glucose (R13065, EC 3.2.1.21). Catalysed by beta-glucosidase: bglX; beta-glucosidase: bglB.
- Naringenin 7-O-beta-D-glucoside => Naringenin. Naringenin 7-O-beta-D-glucoside + H2O <=> Naringenin + beta-D-Glucose (R13081, EC 3.2.1.21). Catalysed by beta-glucosidase: bglX; beta-glucosidase: bglB.
